Phosphatidylinositol signaling pathway in Maylandia zebra

Class: Signal transduction. Proteins placed by automatic annotation (unreviewed entries).

Member. Genes: ENSMZEG00005009493.1 (A0A3P9BRU0)
  1D-myo-inositol 3,4-bisphosphate + H2O = 1D-myo-inositol 3-phosphate + phosphate [RHEA:43388]
Member. Genes: ENSMZEG00005015313.1 (A0A3P9CDT9), ENSMZEG00005022166.1 (A0A3P9D6K2)
  1D-myo-inositol 1,3,4-trisphosphate + H2O = 1D-myo-inositol 1,3-bisphosphate + phosphate [RHEA:43392]
  1D-myo-inositol 3,4-bisphosphate + H2O = 1D-myo-inositol 3-phosphate + phosphate [RHEA:43388]
